Lipid IV(A) biosynthesis in Roseivivax jejudonensis

Class: Glycolipid biosynthesis. Proteins placed by automatic annotation (unreviewed entries).

Sub-pathway: lipid IV(A) from (3R)-3-hydroxytetradecanoyl-[acyl-carrier-protein] and UDP-N-acetyl-alpha-D-glucosamine
Step 1 of 6: acyl-[acyl-carrier-protein]--UDP-N-acetylglucosamine O-acyltransferase (EC 2.3.1.129). Genes: lpxA (ROJ8625_01416, A0A1X6YTY7)
  a (3R)-hydroxyacyl-[ACP] + UDP-N-acetyl-alpha-D-glucosamine = a UDP-3-O-[(3R)-3-hydroxyacyl]-N-acetyl-alpha-D-glucosamine + holo-[ACP] [RHEA:67812]
Step 2 of 6: UDP-3-O-acyl-N-acetylglucosamine deacetylase (EC 3.5.1.108). Genes: lpxC (ROJ8625_02521, A0A1X6ZG56)
  a UDP-3-O-[(3R)-3-hydroxyacyl]-N-acetyl-alpha-D-glucosamine + H2O = a UDP-3-O-[(3R)-3-hydroxyacyl]-alpha-D-glucosamine + acetate [RHEA:67816]
Step 6 of 6: tetraacyldisaccharide 4'-kinase (EC 2.7.1.130). Genes: lpxK (ROJ8625_03419, A0A1X7A0G7)
  a lipid A disaccharide + ATP = a lipid IVA + ADP + H(+) [RHEA:67840]
